S-adenosyl-L-methionine biosynthesis in Paenibacillus polysaccharolyticus

Class: Amino-acid biosynthesis. Proteins placed by automatic annotation (unreviewed entries).

Sub-pathway: S-adenosyl-L-methionine from L-methionine
Step 1 of 1: methionine adenosyltransferase (EC 2.5.1.6). Genes: metK (SAMN05720606_11396, A0A1G5K643)
  L-methionine + ATP + H2O = S-adenosyl-L-methionine + phosphate + diphosphate [RHEA:21080]
